Organism: Alternaria arborescens. Proteins placed by automatic annotation (unreviewed entries).

Other members. Genes: AA0113_g12693 (A0A4Q4PWA1), AA0113_g10561 (A0A4Q4QNP2), AA0113_g5013 (A0A4Q4S9F4), AA0113_g7268 (A0A4V1X4M5)

Pathway: cellulose degradation (glycan metabolism) in Alternaria arborescens.
